# Pseudomonas sp. CBR-F

Carbohydrate-active enzymes of this genome, by CAZy family (locus or protein name [GenBank protein]).
Taxonomy ID: 3042465
Lineage: cellular organisms; Bacteria; Pseudomonadati; Pseudomonadota; Gammaproteobacteria; Pseudomonadales; Pseudomonadaceae; Pseudomonas; unclassified Pseudomonas
Glycoside Hydrolases (GH) in 38 proteins; GlycosylTransferases (GT) in 33 proteins; Polysaccharide Lyases (PL) in 4 proteins; Carbohydrate Esterases (CE) in 4 proteins; Carbohydrate-Binding Modules (CBM) in 7 proteins

GH3
  QLG25_08775 [XCY76505.1]
  QLG25_21940 (BglX) [XCY73204.1]
  QLG25_20145 (NagZ) [XCY72882.1]
  QLG25_08770 [XCY76504.1]
GH8
  QLG25_27230 (BcsZ) [XCY74127.1]
  QLG25_03320 [XCY75544.1]
GH13
  QLG25_14440 [XCY77501.1]
  QLG25_14435 (TreS) [XCY77500.1]
  QLG25_23125 (TreC) [XCY73420.1]
  QLG25_14385 [XCY77491.1]
  QLG25_12495 (TreS) [XCY77159.1]
GH15
  QLG25_06985 [XCY76188.1]
GH17
  QLG25_05890 [XCY76002.1]
GH17+GT2
  QLG25_22665 [XCY73333.1]
GH19
  QLG25_03155 [XCY75515.1]
  QLG25_17955 [XCY72496.1]
  QLG25_13820 [XCY77396.1]
GH23
  QLG25_23105 (MltF) [XCY73416.1]
  QLG25_20540 [XCY72951.1]
  QLG25_19555 [XCY72778.1]
  QLG25_20210 [XCY72893.1]
GH23+CBM50+CBM50
  QLG25_14590 [XCY77528.1]
GH33
  QLG25_23395 [XCY73468.1]
GH39
  QLG25_06880 [XCY76170.1]
GH50
  QLG25_22290 [XCY73265.1]
GH73
  QLG25_05385 (FlgJ) [XCY75913.1]
GH77
  QLG25_14380 (MalQ) [XCY77490.1]
GH103
  QLG25_00585 [XCY75068.1]
  QLG25_00550 (MltB) [XCY75062.1]
GH186
  QLG25_26880 [XCY74065.1]
  QLG25_22905 [XCY73380.1]
GHnc
  QLG25_09360 [XCY76615.1]
  QLG25_04990 (MltG) [XCY75842.1]
  QLG25_00555 [XCY75063.1]
GT1
  QLG25_15310 (fragment) [XCY77653.1]
  QLG25_15315 (fragment) [XCY77654.1]
GT2
  QLG25_26360 [XCY73971.1]
  QLG25_02230 (Alg8) [XCY75356.1]
  QLG25_12720 (ArnC) [XCY77197.1]
  QLG25_27240 (BcsA) [XCY74129.1]
  QLG25_14415 [XCY77497.1]
  QLG25_28005 (PgaC) [XCY74264.1]
  QLG25_06900 [XCY76173.1]
  QLG25_26590 [XCY74014.1]
GT4
  QLG25_06875 [XCY76169.1]
  QLG25_26365 [XCY73972.1]
  QLG25_19665 [XCY72796.1]
  QLG25_06870 [XCY76168.1]
  QLG25_19695 [XCY72801.1]
  QLG25_26420 [XCY73982.1]
GT9
  QLG25_26430 (WaaF) [XCY73984.1]
  QLG25_26425 (WaaC) [XCY73983.1]
GT19
  QLG25_22550 (LpxB) [XCY77925.1]
GT28
  QLG25_02020 (MurG) [XCY75318.1]
GT30
  QLG25_26315 (WaaA) [XCY73964.1]
GT35
  QLG25_26995 [XCY74086.1]
GT51
  QLG25_26715 [XCY74038.1]
  QLG25_24570 (MrcB) [XCY73673.1]
  QLG25_30665 (MtgA) [XCY74739.1]
  QLG25_28940 (PbpC) [XCY74427.1]
GT83
  QLG25_12735 (ArnT) [XCY77200.1]
GT104
  QLG25_19435 (EarP) [XCY72758.1]
GT119
  QLG25_02015 (FtsW) [XCY75317.1]
GT121
  QLG25_26355 [XCY73970.1]
GTnc
  QLG25_11665 [XCY77007.1]
  QLG25_15320 (fragment) [XCY77655.1]
PL5
  QLG25_02200 [XCY75352.1]
PL7
  QLG25_21740 (fragment) [XCY73166.1]
  QLG25_31060 [XCY74808.1]
PL14
  QLG25_15330 [XCY77657.1]
CE4
  QLG25_19155 (PuuE) [XCY72707.1]
CE4+GH153
  QLG25_28010 (PgaB) [XCY74265.1]
CE9
  QLG25_23075 (NagA) [XCY73411.1]
CE11
  QLG25_02050 (LpxC) [XCY75324.1]
CBM48+GH13
  QLG25_14430 (GlgB) [XCY77499.1]
  QLG25_14375 (TreZ) [XCY77489.1]
  QLG25_14395 (GlgX) [XCY77493.1]
CBM50
  QLG25_27385 (LysM) [XCY74154.1]
  QLG25_22455 [XCY73297.1]
  QLG25_26180 [XCY73941.1]